A KEGG organism pathway
Organism: Agrococcus phoenicis (Prokaryotes > Bacteria > Actinomycetota > Agrococcus)
Genes are placed on KEGG's reference pathway by orthology. The organism may not use every step.
Only part of this genome's gene assignments is listed here.

Reactions:
* N-Acetyl-L-glutamate 5-phosphate => N-Acetyl-L-glutamate 5-semialdehyde. N-Acetyl-L-glutamate 5-semialdehyde + Orthophosphate + NADP+ <=> N-Acetyl-L-glutamate 5-phosphate + NADPH + H+ (R03443, EC 1.2.1.38). Catalysed by N-acetyl-gamma-glutamyl-phosphate reductase: argC (AA0Z99_07010).
* L-Citrulline + L-Aspartate => N-(L-Arginino)succinate. ATP + L-Citrulline + L-Aspartate <=> AMP + Diphosphate + N-(L-Arginino)succinate (R01954, EC 6.3.4.5). Catalysed by argininosuccinate synthase: argG (AA0Z99_13345).

The pathway described above: Arginine biosynthesis - Agrococcus phoenicis
KEGG pathway aphn00220
Class: Metabolism > Amino acid metabolism

Modules complete in this genome:
* Ornithine-ammonia cycle (M00978)
